Organism: Brevibacillus centrosporus. Proteins placed by automatic annotation (unreviewed entries).

Member: beta-ketoacyl-[acyl-carrier-protein] synthase III (EC 2.3.1.180); branched-chain beta-ketoacyl-[acyl-carrier-protein] synthase (EC 2.3.1.300). Genes: fabH (SAMN05518846_10283, A0A1I3NIX9), fabH (SAMN05518846_108259, A0A1I3WQ20)
  malonyl-[ACP] + acetyl-CoA + H(+) = 3-oxobutanoyl-[ACP] + CO2 + CoA [RHEA:12080]
  2-methylpropanoyl-CoA + malonyl-[ACP] + H(+) = 4-methyl-3-oxopentanoyl-[ACP] + CO2 + CoA [RHEA:42268]
  3-methylbutanoyl-CoA + malonyl-[ACP] + H(+) = 5-methyl-3-oxohexanoyl-[ACP] + CO2 + CoA [RHEA:42272]
  (2S)-2-methylbutanoyl-CoA + malonyl-[ACP] + H(+) = (4S)-4-methyl-3-oxohexanoyl-[ACP] + CO2 + CoA [RHEA:42276]
Member: 3-oxoacyl-[acyl-carrier-protein] reductase (EC 1.1.1.100). Genes: SAMN05518846_10285 (A0A1I3NJP6)
  a (3R)-hydroxyacyl-[ACP] + NADP(+) = a 3-oxoacyl-[ACP] + NADPH + H(+) [RHEA:17397]
Member: beta-ketoacyl-[acyl-carrier-protein] synthase I (EC 2.3.1.41); beta-ketoacyl-[acyl-carrier-protein] synthase II (EC 2.3.1.179). Genes: SAMN05518846_10287 (A0A1I3NIQ8), SAMN05518846_1072 (A0A1I3VHB9)
  a fatty acyl-[ACP] + malonyl-[ACP] + H(+) = a 3-oxoacyl-[ACP] + holo-[ACP] + CO2 [RHEA:22836]
  (9Z)-hexadecenoyl-[ACP] + malonyl-[ACP] + H(+) = 3-oxo-(11Z)-octadecenoyl-[ACP] + holo-[ACP] + CO2 [RHEA:55040]
Other members. Genes: acpP (SAMN05518846_10286, A0A1I3NJ64), SAMN05518846_105243 (A0A1I3U2Q9), SAMN05518846_109112 (A0A1I3X8X9)

Pathway: fatty acid biosynthesis (lipid metabolism) in Brevibacillus centrosporus.
